NAD(+) biosynthesis in Desulfomicrobium orale DSM 12838

Class: Cofactor biosynthesis. Proteins placed by automatic annotation (unreviewed entries).

Sub-pathway: deamido-NAD(+) from nicotinate D-ribonucleotide
Step 1 of 1: nicotinate-nucleotide adenylyltransferase (EC 2.7.7.18). Genes: nadD (AXF15_06915, A0A0X8JQF9)
  nicotinate beta-D-ribonucleotide + ATP + H(+) = deamido-NAD(+) + diphosphate [RHEA:22860]

Sub-pathway: NAD(+) from deamido-NAD(+) (ammonia route)
Step 1 of 1: NAD(+) synthase (EC 6.3.1.5). Genes: AXF15_08035 (A0A109W611)
  deamido-NAD(+) + NH4(+) + ATP = AMP + diphosphate + NAD(+) + H(+) [RHEA:21188]

Sub-pathway: iminoaspartate from L-aspartate (oxidase route)
Step 1 of 1: L-aspartate oxidase (EC 1.4.3.16). Genes: AXF15_04505 (A0A0X8JP86)
  L-aspartate + O2 = iminosuccinate + H2O2 [RHEA:25876]

Not placed at a step:
Other members. Genes: AXF15_04510 (A0A0X8JPD5), AXF15_04515 (A0A109W5P1)
